Chorismate biosynthesis in Pseudomonas jinjuensis

Class: Metabolic intermediate biosynthesis. Proteins placed by automatic annotation (unreviewed entries).

Sub-pathway: chorismate from D-erythrose 4-phosphate and phosphoenolpyruvate
Step 1 of 7: 3-deoxy-7-phosphoheptulonate synthase (EC 2.5.1.54). Genes: SAMN05216193_101193 (A0A1G9YUW4), SAMN05216193_11886 (A0A1H0NLT7)
  D-erythrose 4-phosphate + phosphoenolpyruvate + H2O = 7-phospho-2-dehydro-3-deoxy-D-arabino-heptonate + phosphate [RHEA:14717]
Step 2 of 7: 3-dehydroquinate synthase (EC 4.2.3.4). Genes: aroB (SAMN05216193_12160, A0A1H0PPW7)
  7-phospho-2-dehydro-3-deoxy-D-arabino-heptonate = 3-dehydroquinate + phosphate [RHEA:21968]
Step 3 of 7: 3-dehydroquinate dehydratase (EC 4.2.1.10). Genes: aroQ (SAMN05216193_108125, A0A1H0H8C9), aroQ (SAMN05216193_11878, A0A1H0NLT6)
  3-dehydroquinate = 3-dehydroshikimate + H2O [RHEA:21096]
Step 4 of 7: shikimate dehydrogenase (NADP(+)) (EC 1.1.1.25). Genes: aroE (SAMN05216193_103341, A0A1H0C7W4), aroE (SAMN05216193_108126, A0A1H0H8F8), SAMN05216193_111138 (A0A1H0JN45)
  shikimate + NADP(+) = 3-dehydroshikimate + NADPH + H(+) [RHEA:17737]
Step 5 of 7: shikimate kinase (EC 2.7.1.71). Genes: aroK (SAMN05216193_12159, A0A1H0PPU4)
  shikimate + ATP = 3-phosphoshikimate + ADP + H(+) [RHEA:13121]
Step 6 of 7: 3-phosphoshikimate 1-carboxyvinyltransferase (EC 2.5.1.19). Genes: aroA (SAMN05216193_10114, A0A1G9YDM2)
  3-phosphoshikimate + phosphoenolpyruvate = 5-O-(1-carboxyvinyl)-3-phosphoshikimate + phosphate [RHEA:21256]
Step 7 of 7: chorismate synthase (EC 4.2.3.5). Genes: aroC (SAMN05216193_101168, A0A1G9YQY0)
  5-O-(1-carboxyvinyl)-3-phosphoshikimate = chorismate + phosphate [RHEA:21020]

Not placed at a step:
Other members. Genes: SAMN05216193_108129 (A0A1H0H8M6)
